Adenosylcobalamin biosynthesis in Streptomyces netropsis

Class: Cofactor biosynthesis. Proteins placed by automatic annotation (unreviewed entries).

Sub-pathway: cob(II)yrinate a,c-diamide from precorrin-2 (aerobic route)
Step 9 of 10: hydrogenobyrinic acid a,c-diamide synthase (glutamine-hydrolyzing) (EC 6.3.5.9). Genes: cobB (FHS38_000933, A0A7W7L7I9)
  hydrogenobyrinate + 2 L-glutamine + 2 ATP + 2 H2O = hydrogenobyrinate a,c-diamide + 2 L-glutamate + 2 ADP + 2 phosphate + 2 H(+) [RHEA:12544]

Sub-pathway: cob(II)yrinate a,c-diamide from sirohydrochlorin (anaerobic route)
Step 6 of 10: cobalt-precorrin-5B (C(1))-methyltransferase (EC 2.1.1.195). Genes: cbiD (FHS38_005504, A0A7W7PGV8)
  Co-precorrin-5B + S-adenosyl-L-methionine = Co-precorrin-6A + S-adenosyl-L-homocysteine [RHEA:26285]

Sub-pathway: adenosylcobalamin from cob(II)yrinate a,c-diamide
Step 2 of 7: corrinoid adenosyltransferase (EC 2.5.1.17). Genes: FHS38_001761 (A0A7W7L8W5)
  2 cob(II)yrinate a,c diamide + reduced [electron-transfer flavoprotein] + 2 ATP = 2 adenosylcob(III)yrinate a,c-diamide + 2 triphosphate + oxidized [electron-transfer flavoprotein] + 3 H(+) [RHEA:11528]
  2 cob(II)alamin + reduced [electron-transfer flavoprotein] + 2 ATP = 2 adenosylcob(III)alamin + 2 triphosphate + oxidized [electron-transfer flavoprotein] + 3 H(+) [RHEA:28671]
Step 5 of 7: adenosylcobinamide-phosphate guanylyltransferase (EC 2.7.7.62); adenosylcobinamide kinase (EC 2.7.1.156). Genes: FHS38_000677 (A0A7W7L7U4)
  adenosylcob(III)inamide phosphate + GTP + H(+) = adenosylcob(III)inamide-GDP + diphosphate [RHEA:22712]
  adenosylcob(III)inamide + ATP = adenosylcob(III)inamide phosphate + ADP + H(+) [RHEA:15769]
  adenosylcob(III)inamide + GTP = adenosylcob(III)inamide phosphate + GDP + H(+) [RHEA:15765]
Step 7 of 7: adenosylcobinamide-GDP ribazoletransferase (EC 2.7.8.26). Genes: cobS (FHS38_000665, A0A7W7L7V6)
  alpha-ribazole + adenosylcob(III)inamide-GDP = adenosylcob(III)alamin + GMP + H(+) [RHEA:16049]
  alpha-ribazole 5'-phosphate + adenosylcob(III)inamide-GDP = adenosylcob(III)alamin 5'-phosphate + GMP + H(+) [RHEA:23560]

Not placed at a step:
Other members. Genes: FHS38_001476 (A0A7W7L9A9), FHS38_002542 (A0A7W7LA85), FHS38_005497 (A0A7W7LFU9), FHS38_005507 (A0A7W7LGD3), FHS38_005496 (A0A7W7LGU0), cobQ (FHS38_000936, A0A7W7PCU9), cobD (FHS38_000937, A0A7W7PDB3), FHS38_005506 (A0A7W7PFZ7), FHS38_005503 (A0A7W7PHM8)
